Organism: Calamus simplicifolius
Source: MapMan bin assignment (PLAZA 5.0)

Genes assigned to this bin (5):
CALSI_Maker00014055, CALSI_Maker00024111, CALSI_Maker00027469, CALSI_Maker00043584, CALSI_Maker00050702

MapMan bin: Protein homeostasis > ubiquitin-proteasome system > ubiquitin-fold protein conjugation > ubiquitin conjugation (ubiquitylation) > ubiquitin-ligase E3 activities > RBR-type E3 ligase activities > E3 ubiquitin ligase (RBR-Ariadne)
Identifier: 19.2.2.1.4.4.1
Parent bin: Protein homeostasis > ubiquitin-proteasome system > ubiquitin-fold protein conjugation > ubiquitin conjugation (ubiquitylation) > ubiquitin-ligase E3 activities > RBR-type E3 ligase activities
